Organism: Methanolinea sp., genome GCA_016699325.1 (Euryarchaeota); 2 of 11 orthologous groups of one pathway present.

- Gdh, Glucose 1-dehydrogenase (COG1063; EC 1.1.1.47): IPI71_09805 (QQR70912.1, 350 aa)
  (1) D-glucose + NADP(+) = D-glucono-1,5-lactone + NADPH + H(+). (2) D-glucose + NAD(+) = D-glucono-1,5-lactone + NADH + H(+)
- Gld, Glucose 1-dehydrogenase (COG2303; EC 1.1.5.9): IPI71_00615 (QQR71071.1, 91 aa), IPI71_00620 (QQR71072.1, 320 aa)
  a quinone + D-glucose = D-glucono-1,5-lactone + a quinol
Not found in this genome: Gnl (COG3386), GntK (COG3265), GntF (COG1070), Gad (COG4948), CutA (COG1529), CutB (COG1319), CutC (COG2080), GckA (COG2379), GarK (COG1929)

Pathway or system: Non-phosphorylated Entner-Doudoroff pathway.
